Pathway: Peroxisome - Kosakonia calanthes
KEGG pathway kca04146
Organism: Kosakonia calanthes (Prokaryotes > Bacteria > Enterobacteria > Kosakonia)
Genes are placed on KEGG's reference pathway by orthology. The organism may not use every step.
Only part of this genome's gene assignments is listed here.
Class: Cellular Processes > Transport and catabolism

## Genes
icd (AAEY27_13100): isocitrate dehydrogenase [K00031; EC 1.1.1.42]
AAEY27_11395: hydroxymethylglutaryl-CoA lyase [K01640; EC 4.1.3.4]
fadD (AAEY27_09770): long-chain-fatty-acid---CoA ligase [K01897; EC 6.2.1.3]
nudC (AAEY27_20895): NAD+ diphosphatase [K03426; EC 3.6.1.22]
sodB (AAEY27_12445): superoxide dismutase, Fe-Mn family [K04564; EC 1.15.1.1]
sodA (AAEY27_21760): superoxide dismutase, Fe-Mn family [K04564; EC 1.15.1.1]
sodC (AAEY27_12395): superoxide dismutase, Cu-Zn family [K04565; EC 1.15.1.1]
